One subsystem of 16bestgem Undaria pinnatifida, a genome-scale metabolic model of Undaria pinnatifida: 3 reactions and 6 genes.

- L-aspartate + dioxygen -> 2-iminosuccinate + hydrogen peroxide + H+ in the cytosol. L-aspartate oxidase, encoded by UNPIN0342CG0130.
- 2-iminosuccinate + glycerone phosphate -> quinolinate + 2 H2O + phosphate in the cytosol. quinolinate synthase, encoded by UNPIN0063CG0110.
- 5-phospho-α-D-ribose 1-diphosphate + quinolinate + 2 H+ -> β-nicotinate D-ribonucleotide + diphosphate + CO2 in the cytosol. Nicotinate-nucleotide:pyrophosphate phosphoribosyltransferase, encoded by (UNPIN0038CG0320) or (UNPIN0761CG0120 and UNPIN1887CG0010 and UNPIN0761CG0110).

Subsystem: superpathway of nicotine biosynthesis